Pathway: Polyketide sugar unit biosynthesis - Streptosporangium roseum
KEGG pathway sro00523
Organism: Streptosporangium roseum (Prokaryotes > Bacteria > Actinomycetota > Streptosporangium)
The steps and any description are KEGG's general ones. This genome's genes are matched to them by orthology.
Class: Metabolism > Metabolism of terpenoids and polyketides

## dTDP-L-Rha biosynthesis, Glc-1P => dTDP-L-Rha (module M00793, complete in this genome)
1. D-Glucose 1-phosphate => dTDP-glucose. dTTP + D-Glucose 1-phosphate <=> Diphosphate + dTDP-glucose (R02328, EC 2.7.7.24). Catalysed by glucose-1-phosphate thymidylyltransferase: Sros_0631, Sros_6491.
2. dTDP-glucose => dTDP-4-oxo-6-deoxy-D-glucose. dTDP-glucose <=> dTDP-4-oxo-6-deoxy-D-glucose + H2O (R06513, EC 4.2.1.46). Catalysed by dTDP-glucose 4,6-dehydratase: Sros_0632, Sros_2462, Sros_6490.
3. dTDP-4-oxo-6-deoxy-D-glucose <=> dTDP-4-dehydro-beta-L-rhamnose (R06514, EC 5.1.3.13). Catalysed by dTDP-4-dehydrorhamnose 3,5-epimerase: Sros_0634, Sros_0651.
4. dTDP-4-dehydro-beta-L-rhamnose => dTDP-L-rhamnose. dTDP-L-rhamnose + NADP+ <=> dTDP-4-dehydro-beta-L-rhamnose + NADPH + H+ (R02777, EC 1.1.1.133). Catalysed by dTDP-4-dehydrorhamnose reductase: Sros_0633, Sros_9208.

## Compounds on the reference map, across all species
D-Glucose 1-phosphate; dTDP-4-dehydro-beta-L-rhamnose; dTDP-glucose; dTDP-6-deoxy-beta-L-talose; dTDP-L-rhamnose; dTDP-4-amino-4,6-dideoxy-D-glucose; dTDP-D-glucuronate; dTDP-3,4-dioxo-2,6-dideoxy-D-glucose; dTDP-D-fucose; dTDP-4-dimethylamino-4,6-dideoxy-5-C-methyl-D-allose; dTDP-4-oxo-5-C-methyl-L-rhamnose; dTDP-4-amino-4,6-dideoxy-5-C-methyl-D-allose; dTDP-4-oxo-6-deoxy-D-glucose; dTDP-3-oxo-6-deoxy-D-glucose; dTDP-3-oxo-4,6-dideoxy-D-glucose; dTDP-3-amino-3,4,6-trideoxy-D-glucose; dTDP-D-desosamine; dTDP-6-deoxy-D-allose; dTDP-3-methyl-4-oxo-2,6-dideoxy-L-allose; dTDP-L-mycarose; Maltol; dTDP-L-megosamine; dTDP-L-olivose; dTDP-L-oleandrose; dTDP-4-oxo-2,6-dideoxy-D-glucose; dTDP-3-amino-3,6-dideoxy-D-glucose; dTDP-4-oxo-6-deoxy-D-allose; dTDP-4-oxo-2,6-dideoxy-L-mannose; dTDP-4-oxo-2,6-dideoxy-D-allose; dTDP-D-mycaminose; dTDP-3-amino-2,3,6-trideoxy-4-keto-D-glucose; dTDP-5-dimethyl-L-lyxose; dTDP-3-oxo-2,6-dideoxy-D-glucose; dTDP-2,6-dideoxy-D-kanosamine; dTDP-D-angolosamine; dTDP-4-oxo-2,3,6-trideoxy-D-glucose; dTDP-4-amino-2,3,4,6-tetradeoxy-D-glucose; dTDP-D-forosamine; dTDP-3-methyl-4-oxo-2,6-dideoxy-D-glucose; dTDP-3-amino-3,6-dideoxy-alpha-D-galactopyranose; dTDP-3-dimethylamino-3,6-dideoxy-alpha-D-galactopyranose; dTDP-3-dehydro-6-deoxy-alpha-D-galactopyranose; dTDP-3-acetamido-3,6-dideoxy-alpha-D-galactopyranose; dTDP-alpha-D-fucofuranose; dTDP-3-O-methyl-4-oxo-2,6-dideoxy-L-mannose; dTDP-3-N,N-dimethylamino-2,3,6-trideoxy-4-keto-D-glucose; dTDP-3-N,N-dimethylamino-4-oxo-2,3,6-trideoxy-L-allose; dTDP-4-hydroxyamino-4,6-dideoxy-alpha-D-glucose; dTDP-4-deoxy-4-thio-alpha-D-digitoxose; dTDP-3-O-methyl-beta-L-rhamnose; dTDP-4-oxo-alpha-D-xylose; dTDP-4-oxo-2-deoxy-alpha-D-pentos-2-ene; dTDP-4-oxo-2-deoxy-beta-L-xylose; dTDP-4-amino-2,4-dideoxy-beta-L-xylose; dTDP-4-methylamino-2,4-dideoxy-beta-L-xylose; dTDP-4-ethylamino-3-O-methyl-2,4-dideoxy-L-threo-pentopyranose; dTDP-3-methyl-4-oxo-alpha-D-ribopyranose; dTDP-madurosamine

## Modules complete in this genome
* dTDP-L-Rha biosynthesis, Glc-1P => dTDP-L-Rha (M00793)

## Related pathways
* Novobiocin biosynthesis; Amino sugar and nucleotide sugar metabolism; Streptomycin biosynthesis; Biosynthesis of enediyne antibiotics
